thiamine salvage III

Organism: Zea mays M37W
Source: MaizeGDB_E2P2_M37W E2P2 pathway table (computationally predicted pathway/genome database)

Reactions in order:
1. thiamine + ATP => H+ + thiamine diphosphate + AMP (EC 2.7.6.2; THIAMIN-PYROPHOSPHOKINASE-RXN)
   enzyme: thiamine diphosphokinase, encoded by Zm00032ab135400, Zm00032ab146330, Zm00032ab297600, Zm00032ab323570

Genes (4): Zm00032ab135400, Zm00032ab146330, Zm00032ab297600, Zm00032ab323570

Identifier: PWY-6898
Synonyms: thiamin salvage III
Pathway class: Thiamine Diphosphate Salvage
Evidence in the reference record: computational
